Pseudomonas_chlororaphis_subsp__chlororaphis_GP72_SEED_model (auz107/DS_Lab): Fatty acid elongation
Organism: Pseudomonas chlororaphis
18 reactions and 15 genes.
The model file names no subsystems; reactions are grouped by the subsystem or pathway that their identifiers have in BiGG, VMH, KEGG or MetaCyc, so a group may be only a fragment of its pathway.

reaction | equation | compartment | EC | gene rule | PMID
(S)-3-Hydroxytetradecanoyl-CoA hydro-lyase | (S)-3-Hydroxytetradecanoyl-CoA ⇌ H2O + (2E)-Tetradecenoyl-CoA | cytosol_0 | 4.2.1.74 | kb|g.24349.CDS.406 or kb|g.24349.CDS.1386 or kb|g.24349.CDS.2772 or kb|g.24349.CDS.2315 or kb|g.24349.CDS.5742 or kb|g.24349.CDS.2456 | -
Lauroyl-CoA:acetyl-CoA C-acyltransferase | Lauroyl-CoA + Acetyl-CoA ⇌ CoA + 3-Oxotetradecanoyl-CoA | cytosol_0 | 2.3.1.16 | kb|g.24349.CDS.4652 or kb|g.24349.CDS.3711 or kb|g.24349.CDS.2379 or kb|g.24349.CDS.2022 or kb|g.24349.CDS.5398 or kb|g.24349.CDS.5150 | -
(S)-3-Hydroxytetradecanoyl-CoA:NAD+ oxidoreductase | NAD + (S)-3-Hydroxytetradecanoyl-CoA ⇌ H+ + NADH + 3-Oxotetradecanoyl-CoA | cytosol_0 | 1.1.1.35 | (kb|g.24349.CDS.5290 or kb|g.24349.CDS.1386 or kb|g.24349.CDS.4467 or kb|g.24349.CDS.2315 or kb|g.24349.CDS.5742) and kb|g.24349.CDS.5290 | -
(S)-Hydroxydecanoyl-CoA:NAD+ oxidoreductase | (S)-Hydroxydecanoyl-CoA + NAD ⇌ H+ + NADH + 3-Oxodecanoyl-CoA | cytosol_0 | 1.1.1.35 | (kb|g.24349.CDS.5290 or kb|g.24349.CDS.1386 or kb|g.24349.CDS.4467 or kb|g.24349.CDS.2315 or kb|g.24349.CDS.5742) and kb|g.24349.CDS.5290 | -
Octanoyl-CoA:acetyl-CoA C-acyltransferase | Octanoyl-CoA + Acetyl-CoA ⇌ 3-Oxodecanoyl-CoA + CoA | cytosol_0 | 2.3.1.16 | kb|g.24349.CDS.4652 or kb|g.24349.CDS.3711 or kb|g.24349.CDS.2379 or kb|g.24349.CDS.2022 or kb|g.24349.CDS.5398 or kb|g.24349.CDS.5150 | -
(S)-Hydroxydecanoyl-CoA hydro-lyase | (S)-Hydroxydecanoyl-CoA ⇌ H2O + (2E)-Decenoyl-CoA | cytosol_0 | 4.2.1.74 | kb|g.24349.CDS.406 or kb|g.24349.CDS.1386 or kb|g.24349.CDS.2772 or kb|g.24349.CDS.2315 or kb|g.24349.CDS.5742 or kb|g.24349.CDS.2456 | -
(S)-3-Hydroxydodecanoyl-CoA hydro-lyase | (S)-3-Hydroxydodecanoyl-CoA ⇌ (2E)-Dodecenoyl-CoA + H2O | cytosol_0 | 4.2.1.74 | kb|g.24349.CDS.406 or kb|g.24349.CDS.1386 or kb|g.24349.CDS.2772 or kb|g.24349.CDS.2315 or kb|g.24349.CDS.5742 or kb|g.24349.CDS.2456 | -
Hexanoyl-CoA:acetyl-CoA C-acyltransferase | Hexanoyl-CoA + Acetyl-CoA ⇌ 3-Oxooctanoyl-CoA + CoA | cytosol_0 | 2.3.1.16 | kb|g.24349.CDS.4652 or kb|g.24349.CDS.3711 or kb|g.24349.CDS.2379 or kb|g.24349.CDS.2022 or kb|g.24349.CDS.5398 or kb|g.24349.CDS.5150 | -
(S)-Hydroxyoctanoyl-CoA:NAD+ oxidoreductase | (S)-Hydroxyoctanoyl-CoA + NAD ⇌ H+ + NADH + 3-Oxooctanoyl-CoA | cytosol_0 | 1.1.1.35 | (kb|g.24349.CDS.5290 or kb|g.24349.CDS.1386 or kb|g.24349.CDS.4467 or kb|g.24349.CDS.2315 or kb|g.24349.CDS.5742) and kb|g.24349.CDS.5290 | -
(S)-3-Hydroxyhexadecanoyl-CoA:NAD+ oxidoreductase | NAD + (S)-3-Hydroxyhexadecanoyl-CoA ⇌ H+ + 3-Oxopalmitoyl-CoA + NADH | cytosol_0 | 1.1.1.35 | (kb|g.24349.CDS.5290 or kb|g.24349.CDS.1386 or kb|g.24349.CDS.4467 or kb|g.24349.CDS.2315 or kb|g.24349.CDS.5742) and kb|g.24349.CDS.5290 | -
myristoyl-CoA:acetylCoA C-myristoyltransferase | Myristoyl-CoA + Acetyl-CoA ⇌ 3-Oxopalmitoyl-CoA + CoA | cytosol_0 | 2.3.1.16 | kb|g.24349.CDS.4652 or kb|g.24349.CDS.3711 or kb|g.24349.CDS.2379 or kb|g.24349.CDS.2022 or kb|g.24349.CDS.5398 or kb|g.24349.CDS.5150 | -
(S)-3-Hydroxydodecanoyl-CoA:NAD+ oxidoreductase | (S)-3-Hydroxydodecanoyl-CoA + NAD ⇌ H+ + NADH + 3-Oxododecanoyl-CoA | cytosol_0 | 1.1.1.35 | (kb|g.24349.CDS.5290 or kb|g.24349.CDS.1386 or kb|g.24349.CDS.4467 or kb|g.24349.CDS.2315 or kb|g.24349.CDS.5742) and kb|g.24349.CDS.5290 | -
Decanoyl-CoA:acetyl-CoA C-acyltransferase | Decanoyl-CoA + Acetyl-CoA ⇌ 3-Oxododecanoyl-CoA + CoA | cytosol_0 | 2.3.1.16 | kb|g.24349.CDS.4652 or kb|g.24349.CDS.3711 or kb|g.24349.CDS.2379 or kb|g.24349.CDS.2022 or kb|g.24349.CDS.5398 or kb|g.24349.CDS.5150 | -
(S)-Hydroxyhexanoyl-CoA hydro-lyase | (S)-Hydroxyhexanoyl-CoA ⇌ H2O + (2E)-Hexenoyl-CoA | cytosol_0 | 4.2.1.74 | kb|g.24349.CDS.406 or kb|g.24349.CDS.1386 or kb|g.24349.CDS.2772 or kb|g.24349.CDS.2315 or kb|g.24349.CDS.5742 or kb|g.24349.CDS.2456 | -
Acetyl-CoA:acetyl-CoA C-acetyltransferase | Butyryl-CoA + Acetyl-CoA ⇌ CoA + 3-Oxohexanoyl-CoA | cytosol_0 | 2.3.1.16 | (kb|g.24349.CDS.4652 or kb|g.24349.CDS.3711 or kb|g.24349.CDS.2379 or kb|g.24349.CDS.2022 or kb|g.24349.CDS.5398 or kb|g.24349.CDS.5150) or (kb|g.24349.CDS.3711 or kb|g.24349.CDS.2022 or kb|g.24349.CDS.5319 or kb|g.24349.CDS.5398 or kb|g.24349.CDS.5150) | -
(S)-Hydroxyhexanoyl-CoA:NAD+ oxidoreductase | NAD + (S)-Hydroxyhexanoyl-CoA ⇌ H+ + NADH + 3-Oxohexanoyl-CoA | cytosol_0 | 1.1.1.35 | (kb|g.24349.CDS.5290 or kb|g.24349.CDS.1386 or kb|g.24349.CDS.4467 or kb|g.24349.CDS.2315 or kb|g.24349.CDS.5742) and kb|g.24349.CDS.5290 | -
(S)-3-Hydroxyhexadecanoyl-CoA hydro-lyase | (S)-3-Hydroxyhexadecanoyl-CoA ⇌ (2E)-Hexadecenoyl-CoA + H2O | cytosol_0 | 4.2.1.74 | kb|g.24349.CDS.406 or kb|g.24349.CDS.1386 or kb|g.24349.CDS.2772 or kb|g.24349.CDS.2315 or kb|g.24349.CDS.5742 or kb|g.24349.CDS.2456 | -
(S)-Hydroxyoctanoyl-CoA hydro-lyase | (S)-Hydroxyoctanoyl-CoA ⇌ H2O + (2E)-Octenoyl-CoA | cytosol_0 | 4.2.1.74 | kb|g.24349.CDS.406 or kb|g.24349.CDS.1386 or kb|g.24349.CDS.2772 or kb|g.24349.CDS.2315 or kb|g.24349.CDS.5742 or kb|g.24349.CDS.2456 | -